Organism: Punica granatum
Source: MapMan bin assignment (PLAZA 5.0)

Genes assigned to this bin (4):
PGR004G1939, PGR042G1232, PGR044G1259, PGR102G0903

MapMan bin: Phytohormone action > signalling peptides > NCRP (non-cysteine-rich-peptide) category > TDL-peptide activity > TDL-precursor polypeptide
Identifier: 11.10.1.7.1
Parent bin: Phytohormone action > signalling peptides > NCRP (non-cysteine-rich-peptide) category > TDL-peptide activity
